# Homologous recombination - Acetobacter pomorum
KEGG pathway apom03440
Organism: Acetobacter pomorum (Prokaryotes > Bacteria > Alphaproteobacteria > Acetobacter)
The steps and any description are KEGG's general ones. This genome's genes are matched to them by orthology.
Only part of this genome's gene assignments is listed here.
Class: Genetic Information Processing > Replication and repair

Homologous recombination (HR) is essential for the accurate repair of DNA double-strand breaks (DSBs), potentially lethal lesions. HR takes place in the late S-G2 phase of the cell cycle and involves the generation of a single-stranded region of DNA, followed by strand invasion, formation of a Holliday junction, DNA synthesis using the intact strand as a template, branch migration and resolution. It is investigated that RecA/Rad51 family proteins play a central role. The breast cancer susceptibility protein Brca2 and the RecQ helicase BLM (Bloom syndrome mutated) are tumor suppressors that maintain genome integrity, at least in part, through HR.

## Genes
* pnp (CPF11_08565): polyribonucleotide nucleotidyltransferase [K00962; EC 2.7.7.8]
* CPF11_07660: crossover junction endodeoxyribonuclease RuvC [K01159; EC 3.1.21.10]
* CPF11_03995: replicative DNA helicase [K02314; EC 5.6.2.3]
* CPF11_02480: DNA primase [K02316; EC 2.7.7.101]
* CPF11_09875: DNA polymerase I [K02335; EC 2.7.7.7]
* CPF11_10475: DNA polymerase III subunit alpha [K02337; EC 2.7.7.7]
* CPF11_01280: DNA polymerase III subunit beta [K02338; EC 2.7.7.7]
* CPF11_03855: DNA polymerase III subunit chi [K02339; EC 2.7.7.7]
* CPF11_08000: DNA polymerase III subunit delta [K02340; EC 2.7.7.7]
* CPF11_01695: DNA polymerase III subunit delta' [K02341; EC 2.7.7.7]
* dnaQ (CPF11_03080): DNA polymerase III subunit epsilon [K02342; EC 2.7.7.7]
* CPF11_07085: DNA polymerase III subunit gamma/tau [K02343; EC 2.7.7.7]
* CPF11_07665: Holliday junction branch migration protein RuvA [K03550]
* CPF11_07670: Holliday junction branch migration DNA helicase RuvB [K03551; EC 5.6.2.4]
* recA (CPF11_07130): recombination protein RecA [K03553]
* recO (CPF11_10515): DNA repair protein RecO (recombination protein O) [K03584]
* recN (CPF11_10680): DNA repair protein RecN (Recombination protein N) [K03631]
* recQ (CPF11_01140): DNA helicase RecQ [K03654; EC 5.6.2.4]
* CPF11_01910: ATP-dependent DNA helicase RecG [K03655; EC 5.6.2.4]
* CPF11_02200: DNA helicase II [K03657; EC 5.6.2.4]
* CPF11_11245: primosomal protein N' [K04066; EC 5.6.2.4]
* recJ (CPF11_09910): single-stranded-DNA-specific exonuclease [K07462; EC 3.1.-.-]
* addA (CPF11_07745): double-strand break repair helicase AddA [K16898; EC 5.6.2.4, 3.1.-.-]
* addB (CPF11_07740): double-strand break repair protein AddB [K16899; EC 5.6.2.4, 3.1.-.-]
